Glycolysis in Saccharomycodes ludwigii

Class: Carbohydrate degradation. Proteins placed by automatic annotation (unreviewed entries).

Sub-pathway: D-glyceraldehyde 3-phosphate and glycerone phosphate from D-glucose
Step 1 of 4: hexokinase (EC 2.7.1.1). Genes: SCODWIG_02966 (A0A376B960)
  a D-hexose + ATP = a D-hexose 6-phosphate + ADP + H(+) [RHEA:22740]
  D-fructose + ATP = D-fructose 6-phosphate + ADP + H(+) [RHEA:16125]
Step 2 of 4: glucose-6-phosphate isomerase (EC 5.3.1.9). Genes: pgi (SCODWIG_01883, A0A376B656)
  alpha-D-glucose 6-phosphate = beta-D-fructose 6-phosphate [RHEA:11816]
Step 3 of 4: 6-phosphofructokinase (EC 2.7.1.11). Genes: SCODWIG_01491 (A0A376B6K2), SCODWIG_02053 (A0A376B6M1)
  beta-D-fructose 6-phosphate + ATP = beta-D-fructose 1,6-bisphosphate + ADP + H(+) [RHEA:16109]
Step 4 of 4: fructose-bisphosphate aldolase (EC 4.1.2.13). Genes: SCODWIG_00116 (A0A376B0Z7)
  beta-D-fructose 1,6-bisphosphate = D-glyceraldehyde 3-phosphate + dihydroxyacetone phosphate [RHEA:14729]

Sub-pathway: D-glyceraldehyde 3-phosphate from glycerone phosphate
Step 1 of 1: triose-phosphate isomerase (EC 5.3.1.1). Genes: SCODWIG_00702 (A0A376B2R7)
  D-glyceraldehyde 3-phosphate = dihydroxyacetone phosphate [RHEA:18585]

Sub-pathway: pyruvate from D-glyceraldehyde 3-phosphate
Step 1 of 5: glyceraldehyde-3-phosphate dehydrogenase (phosphorylating) (EC 1.2.1.12); glyceraldehyde-3-phosphate dehydrogenase (NAD(P)(+)) (phosphorylating) (EC 1.2.1.59). Genes: SCODWIG_00205 (A0A376B1U6), SCODWIG_02233 (A0A376B746), SCODWIG_02663 (A0A376B8B2)
  D-glyceraldehyde 3-phosphate + phosphate + NAD(+) = (2R)-3-phospho-glyceroyl phosphate + NADH + H(+) [RHEA:10300]
Step 3 of 5: phosphoglycerate mutase (2,3-diphosphoglycerate-dependent) (EC 5.4.2.11); phosphoglycerate mutase (2,3-diphosphoglycerate-independent) (EC 5.4.2.12). Genes: SCODWIG_01744 (A0A376B5P2), SCODWIG_03417 (A0A376BAH0)
  (2R)-2-phosphoglycerate = (2R)-3-phosphoglycerate [RHEA:15901]
Step 4 of 5: phosphopyruvate hydratase (EC 4.2.1.11). Genes: SCODWIG_00273 (A0A376B1J8)
  (2R)-2-phosphoglycerate = phosphoenolpyruvate + H2O [RHEA:10164]
Step 5 of 5: pyruvate kinase (EC 2.7.1.40). Genes: SCODWIG_03273 (A0A376BA31)
  pyruvate + ATP = phosphoenolpyruvate + ADP + H(+) [RHEA:18157]

Not placed at a step:
Other members. Genes: SCODWIG_00521 (A0A376B3R3), SCODWIG_01735 (A0A376B682)
